EMBL GEMs Corynebacterium sphenisci DSM 44792, a genome-scale metabolic model of Corynebacterium sphenisci DSM 44792: subsystems with one or two reactions
The model file names no subsystems; reactions are grouped by the subsystem or pathway that their identifiers have in BiGG, VMH, KEGG or MetaCyc, so a group may be only a fragment of its pathway.

Aminosugars metabolism
1. Phosphoacetylglucosamine mutase, EC 5.4.2.3
   N-Acetyl-D-glucosamine 6-phosphate <-> N-Acetyl-D-glucosamine 1-phosphate  (cytosol)
   Genes: WP_075691246.1

Vitamins and Cofactor Biosynthesis
1. Acyl Carrier Protein Synthase, EC 3.6.1.-
   Coenzyme A + H2O -> 2 H+ + Pantetheine 4'-phosphate + Adenosine 3',5'-bisphosphate  (cytosol)
   Genes: WP_075691068.1
2. Phosphopantothenate-cysteine ligase, EC 6.3.2.5
   D-4'-Phosphopantothenate + CTP + L-Cysteine -> N-((R)-4-Phosphopantothenoyl)-L-cysteine + CDP + H+ + Phosphate  (cytosol)
   Genes: WP_075691959.1

Thiamine metabolism
1. 4 amino 5 hydroxymethyl 2 methylpyrimidine synthetase
   5-amino-1-(5-phospho-D-ribosyl)imidazole + 2 H+ -> 4-Amino-5-hydroxymethyl-2-methylpyrimidine + Glycolaldehyde + Phosphate  (cytosol)

Coenzymes and prosthetic groups
1. 4 amino 5 hydroxymethyl 2 methylpyrimidine synthetase
   5-amino-1-(5-phospho-D-ribosyl)imidazole + H2O -> 4-Amino-5-hydroxymethyl-2-methylpyrimidine + Glycolaldehyde + 0.5 O2 + Phosphate  (cytosol)

IMP Biosynthesis
1. Phosphoribosylaminoimidazole carboxylase, EC 4.1.1.21
   5-amino-1-(5-phospho-D-ribosyl)imidazole + CO2 <-> 5-amino-1-(5-phospho-D-ribosyl)imidazole-4-carboxylate + H+  (cytosol)
   Genes: (WP_075691373.1 and WP_075692762.1) or (WP_075692760.1 and WP_075692762.1)

Ubiquinone Biosynthesis
1. S-adenosylmethione:2-demthylmenaquinone methyltransferase (menaquinone 8)
   2-Demethylmenaquinone 8 + S-Adenosyl-L-methionine + H+ -> S-Adenosyl-L-homocysteine + Menaquinol 8  (cytosol)
   Genes: WP_075691145.1

Starch metabolism
1. Amylose hydrolysis by alpha-1,4-amylase
   199 H2O + Amylose (n=300 repeat units, alpha-1,4-glc) -> 100 D-Glucose + 100 Maltose  (extracellular space)
   Genes: WP_075691665.1

Pyrimidine metabolism
1. DCTP deaminase, EC 3.5.4.13
   CTP + H+ + H2O -> Ammonium + UTP  (cytosol)
   Genes: WP_075693316.1
2. Pyruvate kinase(5), EC 2.7.1.40
   H+ + IDP + Phosphoenolpyruvate -> ITP + Pyruvate  (cytosol)
   Genes: WP_075693439.1

Glycerolipid metabolism
1. Dihydroxyacetone kinase, EC 2.7.1.29
   ATP + Dihydroxyacetone -> ADP + Dihydroxyacetone phosphate + H+  (cytosol)
   Genes: WP_075691531.1 or WP_075693091.1

Folate biosynthesis
1. Dihydroneopterin aldolase
   Dihydroneopterin -> Glycolaldehyde + 2 Amino 4 hydroxy 6 hydroxymethyl 7 8 dihydropteridine  (cytosol)

UTP/CTP de novo Synthesis
1. DHORD3, EC 1.3.3.1
   (S)-Dihydroorotate + Menaquinone 6 <-> Orotate + Menaquinol 6  (cytosol)
   Genes: WP_075692011.1

Riboflavin metabolism
1. GTP cyclohydrolase II
   GTP + 3 H2O -> Formate + 2 H+ + Diphosphate + 2 5 Diamino 6 hydroxy 4 5 phosphoribosylamino pyrimidine  (cytosol)
   Genes: WP_075691967.1
2. Diaminohydroxyphosphoribosylaminopyrimidine deaminase
   H+ + H2O + 2 5 Diamino 6 hydroxy 4 5 phosphoribosylamino pyrimidine -> 5-Amino-6-(5'-phosphoribosylamino)uracil + Ammonium  (cytosol)
   Genes: WP_075691965.1

Central Metabolism
1. 3-oxoacid CoA-transferase (Succinyl-CoA: acetoacetate), EC 2.8.3.5
   Acetoacetate + Succinyl-CoA -> Acetoacetyl-CoA + Succinate  (cytosol)
   Genes: WP_075691363.1 or (WP_075691362.1 and WP_075691363.1)
2. Fumarate reductase / succinate dehydrogenase (irreversible) (periplasmic, membrane potential dissipating)
   Menaquinone 8 [cytosol] + Succinate [cytosol] + 2 H+ [periplasm] -> Fumarate [cytosol] + 2 H+ [cytosol] + Menaquinol 8 [cytosol]
   Genes: WP_075691098.1 and WP_075691099.1 and WP_075691100.1

Glycogen Metabolism
1. Glycogen hydrolysis by samylases
   1124 H2O + Glycogen (n=1500 repeat units) (glc alpha 1,4/6 glc) -> 750 D-Glucose + 375 Maltose  (extracellular space)
   Genes: WP_075691665.1

Glyoxylate and dicarboxylate metabolism
1. Glycolate oxidase, EC 1.1.3.15
   Glycolate + O2 -> Glyoxylate + Hydrogen peroxide  (cytosol)
   Genes: WP_075692506.1

Butanoate metabolism
1. HCO3 equilibration reaction, EC 4.2.1.1
   CO2 + H2O <-> H+ + Bicarbonate  (cytosol)
   Genes: WP_084210375.1 (can also be spontaneous)

Tyrosine metabolism
1. 2-hydroxyhepta-2,4-diene-1,7-dioate isomerase
   2-Hydroxyhepta-2-4-dienedioate <-> 2-Oxohept-3-ene-1,7-dioate  (cytosol)
   Genes: WP_075691704.1 or WP_075692583.1

Glycine, serine, alanine, and threonine metabolism
1. HSDx, EC 1.1.1.3
   L-Homoserine + Nicotinamide adenine dinucleotide <-> L-Aspartate 4-semialdehyde + H+ + Nicotinamide adenine dinucleotide - reduced  (cytosol)
   Genes: WP_075691643.1

Energy Metabolism
1. Hydrogenase (menaquinone8: 2 protons)
   2 H+ [cytosol] + H2 [cytosol] + Menaquinone 8 [cytosol] -> Menaquinol 8 [cytosol] + 2 H+ [extracellular space]
   Genes: WP_075692944.1 and WP_075692946.1 and WP_075692947.1
2. Ferredoxin NADPH linked hydrogenase
   2 H2 + Nicotinamide adenine dinucleotide phosphate + Ferredoxin (oxidized form 4:2) <-> 3 H+ + Nicotinamide adenine dinucleotide phosphate - reduced + Ferredoxin (reduced form 4:2)  (cytosol)

Citrate cycle (TCA cycle)
1. Isocitrate dehydrogenase (NAD), EC 1.1.1.41
   Isocitrate + Nicotinamide adenine dinucleotide <-> 2-Oxoglutarate + CO2 + Nicotinamide adenine dinucleotide - reduced  (cytosol)
   Genes: WP_075690994.1

Channel-type facilitator
1. Potassium transport out via proton antiport
   Potassium [cytosol] + H+ [extracellular space] -> H+ [cytosol] + Potassium [extracellular space]
   Genes: WP_075693152.1 or WP_075693154.1 or WP_075693156.1

Fructose and mannose metabolism
1. Mannose 1 phosphate guanylyltransferase, EC 2.7.7.13
   GTP + H+ + D-Mannose 1-phosphate -> GDP-D-mannose + Diphosphate  (cytosol)
   Genes: WP_075691369.1

Inositol phosphate metabolism
1. Myo Inositol 1 phosphate synthase, EC 5.5.1.4
   D-Glucose 6-phosphate -> 1D-myo-Inositol 1-phosphate  (cytosol)
   Genes: WP_075693492.1

Sugar Metabolism
1. MOTS
   Maltoheptaose -> Maltooligosyltrehalose  (cytosol)
   Genes: WP_075692187.1
2. MOTH
   H2O + Maltooligosyltrehalose -> Maltopentaose + Trehalose  (cytosol)
   Genes: WP_075692200.1

Starch and sucrose metabolism
1. Maltose phosphorylase, EC 2.4.1.8
   Maltose + Phosphate -> D-Glucose + Beta D Glucose 1 phosphate  (cytosol)
   Genes: WP_084210162.1

Nicotinate and nicotinamide metabolism
1. NAPRTase, EC 2.4.2.11
   H+ + Nicotinate + 5-Phospho-alpha-D-ribose 1-diphosphate -> Nicotinate D-ribonucleotide + Diphosphate  (cytosol)
   Genes: WP_075691428.1

Other
1. Ammomnium proton dissociation
   H+ + Ammonia <-> Ammonium  (cytosol)
   Genes: none (spontaneous)

Biomass and maintenance functions
1. Nucleoside-triphosphatase (ATP), EC 3.6.4.9
   ATP + H2O -> ADP + H+ + Phosphate  (cytosol)
   Genes: WP_075692026.1 or WP_075693299.1 or WP_075693650.1
2. ATP maintenance requirement, EC 3.6.1.15, 3.6.1.3, 3.6.1.5
   ATP + H2O -> ADP + H+ + Phosphate  (cytosol)
   Genes: none (spontaneous)

Nitrite metabolism
1. NTRARz
   Nitrate + Reduced thioredoxin -> H2O + Nitrite + Oxidized thioredoxin  (cytosol)
   Genes: WP_075691877.1

Aromatic Acid Breakdown
1. Phenylacetic acid transport via outer membrane porin
   Phenylacetic acid [extracellular space] <-> Phenylacetic acid [periplasm]

Gluconeogenesis
1. Pyruvate dehydrogenase (lipoamide), EC 1.2.4.1
   H+ + Pyruvate + Lipoamide -> CO2 + S-Acetyldihydrolipoamide  (cytosol)
   Genes: WP_075691091.1
2. Pyruvate dehydrogenase (dihydrolipoamide) reversible, EC 2.3.1.12
   Coenzyme A + S-Acetyldihydrolipoamide <-> Acetyl-CoA + Dihydrolipoamide  (cytosol)

Propanoate metabolism
1. Propionyl-CoA carboxylase, EC 6.4.1.3
   ATP + Bicarbonate + Propanoyl-CoA -> ADP + H+ + (S)-Methylmalonyl-CoA + Phosphate  (cytosol)
   Genes: (WP_075691357.1 and WP_075691492.1) or (WP_075691492.1 and WP_075691493.1) or (WP_075691493.1 and WP_075692777.1)

Respiration
1. Polyphosphate kinase
   ATP + Diphosphate -> ADP + Inorganic triphosphate  (cytosol)
   Genes: WP_075692654.1
2. Polyphosphate kinase
   ATP + Phosphate -> ADP + Diphosphate  (cytosol)
   Genes: WP_075692654.1

CoA Biosynthesis
1. 4'-Phosphopantothenate:L-cysteine ligase, EC 6.3.2.5
   D-4'-Phosphopantothenate + ATP + L-Cysteine -> N-((R)-4-Phosphopantothenoyl)-L-cysteine + AMP + H+ + Diphosphate  (cytosol)
   Genes: WP_075691959.1

Nucleotides
1. Sulfate adenylyltransferase, EC 2.7.7.4
   ATP + H+ + Sulfate -> Adenosine 5'-phosphosulfate + Diphosphate  (cytosol)
   Genes: WP_075693202.1 and WP_084210390.1

PEP-dependent transporter
1. D-sorbitol transport via PEP:Pyr PTS
   Phosphoenolpyruvate [cytosol] + D-Sorbitol [extracellular space] -> Pyruvate [cytosol] + D-Sorbitol 6-phosphate [cytosol]

Cofactor Metabolism
1. SHCHCS
   Isochorismate + Succinic semialdehyde -> 2-Succinyl-6-hydroxy-2,4-cyclohexadiene-1-carboxylate + Pyruvate  (cytosol)
   Genes: WP_075691143.1
2. SHCHF2
   Fe2+ + Sirohydrochlorin 2 -> 2 H+ + Siroheme  (cytosol)
   Genes: WP_075691828.1

Oxidoreduction of electron transfer metabolites
1. Succinyl-coA reductase (NADPH), EC 1.2.1.76
   H+ + Nicotinamide adenine dinucleotide phosphate - reduced + Succinyl-CoA <-> Coenzyme A + Nicotinamide adenine dinucleotide phosphate + Succinic semialdehyde  (cytosol)
   Genes: WP_075691347.1

FUM transport
1. Succinate:fumarate antiporter
   Succinate [cytosol] + Fumarate [extracellular space] <-> Fumarate [cytosol] + Succinate [extracellular space]
   Genes: WP_075692023.1

Phosphate and sulfur
1. Sulfite reductase  NADPH2, EC 1.8.1.2
   4 H+ + 3 Nicotinamide adenine dinucleotide phosphate - reduced + Sulfite -> 3 H2O + Hydrogen sulfide + 3 Nicotinamide adenine dinucleotide phosphate  (cytosol)

Cofactor and Prosthetic Group Metabolism
1. Hydrogen peroxide reductase (thioredoxin), EC 1.11.1.16
   Hydrogen peroxide + Reduced thioredoxin -> 2 H2O + Oxidized thioredoxin  (cytosol)
   Genes: WP_075691441.1 and WP_075693476.1

UREA CYCLE
1. Urease, EC 3.5.1.5
   2 H+ + H2O + Urea -> CO2 + 2 Ammonium  (cytosol)
   Genes: WP_075692141.1 and WP_075692142.1 and WP_075692143.1